A KEGG organism pathway
Organism: Sphingopyxis alaskensis (Prokaryotes > Bacteria > Alphaproteobacteria > Sphingopyxis)
Derived from the reference map by orthology, which does not show that the pathway is active here.

## Reaction sequence 1
Step 1: D-Fructose 6-phosphate <=> D-Mannose 6-phosphate. D-Mannose 6-phosphate <=> D-Fructose 6-phosphate (R00772, EC 5.3.1.8). Catalysed by mannose-6-phosphate isomerase: Sala_1592.
Step 2: D-Mannose 6-phosphate <=> D-Mannose 1-phosphate (R01818, EC 5.4.2.8). Catalysed by phosphomannomutase: Sala_3001.
Step 3: D-Mannose 1-phosphate => GDP-mannose. GTP + D-Mannose 1-phosphate <=> Diphosphate + GDP-mannose (R00885, EC 2.7.7.13). Catalysed by mannose-1-phosphate guanylyltransferase: Sala_1593.

## Further reactions
* D-Fructose 1,6-bisphosphate => D-Fructose 6-phosphate. D-Fructose 1,6-bisphosphate + H2O <=> D-Fructose 6-phosphate + Orthophosphate (R00762, EC 3.1.3.11). Catalysed by fructose-1,6-bisphosphatase II / sedoheptulose-1,7-bisphosphatase: Sala_2107.
* D-Fructose 1,6-bisphosphate <=> D-Glyceraldehyde 3-phosphate. D-Fructose 1,6-bisphosphate <=> Glycerone phosphate + D-Glyceraldehyde 3-phosphate (R01068, EC 4.1.2.13). Catalysed by fructose-bisphosphate aldolase, class I: Sala_1317.
* D-Glyceraldehyde 3-phosphate <=> Glycerone phosphate (R01015, EC 5.3.1.1). Catalysed by triosephosphate isomerase (TIM): Sala_1172.
* D-Fructose 1-phosphate <=> Glycerone phosphate + D-Glyceraldehyde (R02568, EC 4.1.2.13). Catalysed by fructose-bisphosphate aldolase, class I: Sala_1317.
* D-Mannose => D-Mannose 6-phosphate. Protein N(pi)-phospho-L-histidine + D-Mannose <=> Protein histidine + D-Mannose 6-phosphate (R02630, EC 2.7.1.191). Catalysed by mannose PTS system EIIA component: Sala_2051.
* D-Allose 6-phosphate <=> D-Allulose 6-phosphate (R09030, EC 5.3.1.6). Catalysed by ribose 5-phosphate isomerase B: Sala_0792.

The pathway described above: Fructose and mannose metabolism - Sphingopyxis alaskensis
KEGG pathway sal00051
Class: Metabolism > Carbohydrate metabolism

## Modules complete in this genome
* GDP-Man biosynthesis, Fru-6P => GDP-Man (M01000)
